# Nucleotide metabolism > purines > ribonucleotide (RN) anabolism > bifunctional 5-aminoimidazole-4-carboxamide RN transformylase and IMP cyclohydrolase

Organism: Brassica oleracea
Source: MapMan bin assignment (PLAZA 5.0)

Genes assigned to this bin (1):
- BolC4t22966H

Identifier: 6.1.1.9
Parent bin: Nucleotide metabolism > purines > ribonucleotide (RN) anabolism
